Organism: Punica granatum
Source: MapMan bin assignment (PLAZA 5.0)

Glutamate-glyoxylate transaminase (1):
PGR119G0041

Serine-glyoxylate transaminase (1):
PGR102G2835

MapMan bin: Photosynthesis > photorespiration > aminotransferase activities
Identifier: 1.3.3
Parent bin: Photosynthesis > photorespiration
Child terms with annotated genes: Photosynthesis > photorespiration > aminotransferase activities > glutamate-glyoxylate transaminase (1); Photosynthesis > photorespiration > aminotransferase activities > serine-glyoxylate transaminase (1)
